Glycogen biosynthesis in Carpediemonas membranifera

Class: Glycan biosynthesis. Proteins placed by automatic annotation (unreviewed entries).

Member: glycogen(starch) synthase (EC 2.4.1.11). Genes: J8273_8308 (A0A8J6APZ0), J8273_5757 (A0A8J6B2H1)
  [(1->4)-alpha-D-glucosyl](n) + UDP-alpha-D-glucose = [(1->4)-alpha-D-glucosyl](n+1) + UDP + H(+) [RHEA:18549]
